Organism: Paraprevotella xylaniphila YIT 11841. Proteins placed by automatic annotation (unreviewed entries).

Sub-pathway: L-threonine from L-aspartate
Step 1 of 5: aspartate kinase (EC 2.7.2.4). Genes: HMPREF9442_01923 (F3QUQ0)
  L-aspartate + ATP = 4-phospho-L-aspartate + ADP [RHEA:23776]
Step 1 of 5: aspartate kinase (EC 2.7.2.4); homoserine dehydrogenase (EC 1.1.1.3). Genes: HMPREF9442_00226 (F3QPY9)
  L-aspartate + ATP = 4-phospho-L-aspartate + ADP [RHEA:23776]
  L-homoserine + NAD(+) = L-aspartate 4-semialdehyde + NADH + H(+) [RHEA:15757]
  L-homoserine + NADP(+) = L-aspartate 4-semialdehyde + NADPH + H(+) [RHEA:15761]
Step 2 of 5: aspartate-semialdehyde dehydrogenase (EC 1.2.1.11). Genes: asd (HMPREF9442_02432, F3QW51)
  L-aspartate 4-semialdehyde + phosphate + NADP(+) = 4-phospho-L-aspartate + NADPH + H(+) [RHEA:24284]
Step 5 of 5: threonine synthase (EC 4.2.3.1). Genes: HMPREF9442_00228 (F3QPZ1)
  O-phospho-L-homoserine + H2O = L-threonine + phosphate [RHEA:10840]

Pathway: L-threonine biosynthesis (amino-acid biosynthesis) in Paraprevotella xylaniphila YIT 11841.
